MapMan bin: Enzyme classification > EC_1 oxidoreductases > EC_1.8 oxidoreductase acting on sulfur group of donor
Species: Fragaria vesca
Database: MapMan bin assignment (PLAZA 5.0)
Identifier: 50.1.8
Parent bin: Enzyme classification > EC_1 oxidoreductases

Genes assigned to this bin (1):
- FvH4_3g12430
